MapMan bin: External stimuli response > light > red/far red light > substrate adaptor module of CUL4-DDB1 ubiquitin ligase complex > regulator component SPA
Species: Dioscorea dumetorum
Database: MapMan bin assignment (PLAZA 5.0)
Identifier: 26.1.1.3.2
Parent bin: External stimuli response > light > red/far red light > substrate adaptor module of CUL4-DDB1 ubiquitin ligase complex

Genes assigned to this bin (2):
- DDU321G0011
- DDU314G0244
